# Tp3g13760 targets

Organism: Thellungiella parvula
Source: PlantRegMap
Method: promoter scan with the factor's binding motif, no further support

Genes with the motif in their promoter (168):
Tp5g26010, Tp7g20810, Tp4g27740, Tp6g37830, Tp6g28980, Tp1g21020, Tp6g30640, Tp3g21400, Tp7g28840, Tp5g00380, Tp2g11420, Tp5g18280, Tp4g10590, Tp7g18480, Tp3g02300, Tp2g02300, Tp7g21220, Tp5g10550, Tp1g05100, Tp6g12470, Tp6g31750, Tp1g29110, Tp6g28320, Tp1g07200, Tp6g16580,
Tp1g09600, Tp7g34720, Tp6g26980, Tp1g15650, Tp3g20960, Tp2g07340, Tp6g32130, Tp3g14470, Tp6g29470, Tp6g36660, Tp1g09710, Tp1g04380, Tp3g06510, Tp1g34460, Tp5g32240, Tp6g40700, Tp7g26360, Tp1g27620, Tp2g08680, Tp5g05650, Tp1g36740, Tp3g06730, Tp2g28280, Tp3g09560, Tp2g00610,
Tp1g09940, Tp7g22230, Tp7g16980, Tp2g26260, Tp7g24040, Tp7g18320, Tp3g31380, Tp6g22940, Tp7g34750, Tp3g19250, Tp1g11430, Tp2g11300, Tp5g08140, Tp6g09550, Tp2g21370, Tp4g28300, Tp1g38100, Tp2g03830, Tp4g27730, Tp5g12610, Tp6g09220, Tp6g38900, Tp6g38810, Tp1g08730, Tp7g01070,
Tp3g26130, Tp7g02930, Tp1g11950, Tp7g11850, Tp3g08660, Tp2g28510, Tp6g05550, Tp7g37430, Tp2g08420, Tp4g17610, Tp3g28350, Tp3g19640, Tp5g29060, Tp6g21300, Tp7g32990, Tp3g15380, Tp5g10120, Tp4g11920, Tp1g24950, Tp4g16390, Tp6g35300, Tp3g33600, Tp6g07440, Tp7g23770, Tp4g11900,
Tp2g04400, Tp5g00390, Tp2g02010, Tp2g05600, Tp6g24690, Tp1g08370, Tp4g03440, Tp1g37700, Tp4g04840, Tp6g30840, Tp1g36620, Tp5g24380, Tp5g15250, Tp4g05930, Tp7g31980, Tp7g20610, Tp6g03650, Tp7g18760, Tp1g39210, Tp3g32340, Tp6g20250, Tp5g09280, Tp2g13620, Tp1g08720, Tp7g01150,
Tp5g14700, Tp3g31460, Tp2g08500, Tp5g14780, Tp6g13490, Tp1g31990, Tp6g14520, Tp7g36080, Tp2g15840, Tp4g25680, Tp1g24240, Tp6g14350, Tp2g15470, Tp1g21960, Tp1g26240, Tp1g04090, Tp6g00420, Tp6g38770, Tp3g10440, Tp6g21080, Tp3g11190, Tp4g15710, Tp5g05870, Tp7g10910, Tp6g13260,
Tp2g27290, Tp6g06260, Tp1g09700, Tp1g16720, Tp4g24870, Tp7g24850, Tp7g29920, Tp6g30650, Tp4g10360, Tp5g13920, Tp7g02760, Tp5g26310, Tp6g00450, Tp2g01170, Tp5g17220, Tp3g29740, Tp7g31400, Tp7g04400
